One subsystem of phaeogem Halopteris paniculata, a genome-scale metabolic model of Halopteris paniculata: 12 reactions and 19 genes.

1. Acyl-[acyl-carrier-protein]:malonyl-[acyl-carrier-protein]
   an acetyl-[acp] + a malonyl-[acp] + H+ -> a soluble [acyl-carrier protein] + an acetoacetyl-[acp] + CO2  (cytosol)
   Genes: (H_paniculata_contig9383_17152_1) or (H_paniculata_contig2867_7814_1 and H_paniculata_contig721_15187_1) or (H_paniculata_contig2436_6599_1) or (H_paniculata_contig8392_16398_1) or (H_paniculata_contig10309_204_1) or (H_paniculata_contig2867_7814_1) or (H_paniculata_contig6150_13865_1)

2. acetoacetyl-[acyl-carrier protein] reductase
   an acetoacetyl-[acp] + NADPH + H+ -> a (3R)-3-hydroxybutanoyl-[acp] + NADP+  (cytosol)
   Genes: (H_paniculata_contig1301_1891_1) or (H_paniculata_contig15976_3464_1) or (H_paniculata_contig1722_4022_1) or (H_paniculata_contig18_4341_1) or (H_paniculata_contig42378_10835_1) or (H_paniculata_contig10632_412_1 and H_paniculata_contig6973_14917_1 and H_paniculata_contig9253_17042_1 and H_paniculata_contig18_4341_1) or (H_paniculata_contig1041_276_1)

3. (3R)-3-hydroxybutanoyl-[acyl-carrier-protein] hydratase
   a (3R)-3-hydroxybutanoyl-[acp] -> H2O + a (2E)-but-2-enoyl-[acp]  (cytosol)
   Genes: H_paniculata_contig8360_16377_1

4. crotonyl-[acyl-carrier protein] reductase (NADP)
   a (2E)-but-2-enoyl-[acp] + NADPH + H+ -> a butanoyl-[acp] + NADP+  (cytosol)
   Genes: (H_paniculata_contig1091_594_1) or (H_paniculata_contig1_4_1)

5. 3-oxo-hexanoyl-[acyl-carrier protein] synthase
   a butanoyl-[acp] + a malonyl-[acp] + H+ -> a 3-oxohexanoyl-[acp] + CO2 + a soluble [acyl-carrier protein]  (cytosol)
   Genes: (H_paniculata_contig9383_17152_1) or (H_paniculata_contig2867_7814_1 and H_paniculata_contig721_15187_1) or (H_paniculata_contig2436_6599_1) or (H_paniculata_contig8392_16398_1) or (H_paniculata_contig10309_204_1) or (H_paniculata_contig2867_7814_1) or (H_paniculata_contig6150_13865_1)

6. 3-hydroxyhexanoyl-[acyl-carrier protein] reductase
   a 3-oxohexanoyl-[acp] + NADPH + H+ -> a (3R)-3-hydroxyhexanoyl-[acp] + NADP+  (cytosol)
   Genes: (H_paniculata_contig15976_3464_1) or (H_paniculata_contig1301_1891_1) or (H_paniculata_contig1722_4022_1) or (H_paniculata_contig18_4341_1) or (H_paniculata_contig42378_10835_1) or (H_paniculata_contig10632_412_1 and H_paniculata_contig6973_14917_1 and H_paniculata_contig9253_17042_1 and H_paniculata_contig18_4341_1) or (H_paniculata_contig1041_276_1)

7. (3R)-3-Hydroxybutanoyl-[acyl-carrier-protein] hydro-lyase
   a (3R)-3-hydroxyhexanoyl-[acp] -> a (2E)-hex-2-enoyl-[acp] + H2O  (cytosol)
   Genes: H_paniculata_contig8360_16377_1

8. trans hex-2-enoyl-[acp] reductase
   a (2E)-hex-2-enoyl-[acp] + NADPH + H+ -> NADP+ + a hexanoyl-[acp]  (cytosol)
   Genes: (H_paniculata_contig1091_594_1) or (H_paniculata_contig1_4_1)

9. 3-oxo-octanoyl-[acyl-carrier protein] synthase
   a hexanoyl-[acp] + a malonyl-[acp] + H+ -> a 3-oxooctanoyl-[acp] + CO2 + a soluble [acyl-carrier protein]  (cytosol)
   Genes: (H_paniculata_contig2867_7814_1) or (H_paniculata_contig9383_17152_1) or (H_paniculata_contig2436_6599_1) or (H_paniculata_contig10309_204_1) or (H_paniculata_contig6150_13865_1) or (H_paniculata_contig2867_7814_1 and H_paniculata_contig721_15187_1) or (H_paniculata_contig8392_16398_1)

10. 3-oxo-octanoyl-[acyl-carrier protein] reductase
   a 3-oxooctanoyl-[acp] + NADPH + H+ -> a (3R)-3-hydroxyoctanoyl-[acp] + NADP+  (cytosol)
   Genes: (H_paniculata_contig1722_4022_1) or (H_paniculata_contig15976_3464_1) or (H_paniculata_contig1301_1891_1) or (H_paniculata_contig18_4341_1) or (H_paniculata_contig42378_10835_1) or (H_paniculata_contig1041_276_1) or (H_paniculata_contig10632_412_1 and H_paniculata_contig6973_14917_1 and H_paniculata_contig9253_17042_1 and H_paniculata_contig18_4341_1)

11. (3R)-3-hydroxyoctanoyl-[acyl-carrier protein] hydro-lyase (oct-2-enoyl-[acyl-carrier protein]-forming)
   a (3R)-3-hydroxyoctanoyl-[acp] -> a (2E)-oct-2-enoyl-[acp] + H2O  (cytosol)
   Genes: H_paniculata_contig8360_16377_1

12. trans oct-2-enoyl-[acyl-carrier protein] reductase
   a (2E)-oct-2-enoyl-[acp] + NADPH + H+ -> an octanoyl-[acp] + NADP+  (cytosol)
   Genes: (H_paniculata_contig1091_594_1) or (H_paniculata_contig1_4_1)

Subsystem: octanoyl-[acyl-carrier protein] biosynthesis (mitochondria, yeast)